MapMan bin: Solute transport > porins > outer membrane porin (OEP24)
Species: Allium sativum
Database: MapMan bin assignment (PLAZA 5.0)
Identifier: 24.4.4
Parent bin: Solute transport > porins

Genes assigned to this bin (12):
Asa0G01819 Asa0G03191 Asa0G03463 Asa3G00830 Asa3G03104 Asa3G03152 Asa4G00396 Asa4G06416 Asa5G02316 Asa6G05636 Asa7G04534 Asa8G05909
